Organism: Haloechinothrix halophila YIM 93223. Proteins placed by automatic annotation (unreviewed entries).

Sub-pathway: L-isoleucine from 2-oxobutanoate
Step 1 of 4: acetolactate synthase (EC 2.2.1.6). Genes: AmyhaDRAFT_0368 (W9DNP0)
  2 pyruvate + H(+) = (2S)-2-acetolactate + CO2 [RHEA:25249]

Pathway: L-isoleucine biosynthesis (amino-acid biosynthesis) in Haloechinothrix halophila YIM 93223.
